Ubiquinone biosynthesis in Edaphochlamys debaryana

Class: Cofactor biosynthesis. Proteins placed by automatic annotation (unreviewed entries).

Member: 2-methoxy-6-polyprenyl-1,4-benzoquinol methylase (EC 2.1.1.201). Genes: COQ5 (HYH03_005970, A0A835Y4W9)
  a 2-methoxy-6-(all-trans-polyprenyl)benzene-1,4-diol + S-adenosyl-L-methionine = a 5-methoxy-2-methyl-3-(all-trans-polyprenyl)benzene-1,4-diol + S-adenosyl-L-homocysteine + H(+) [RHEA:28286]
Member: 3-demethylubiquinol 3-O-methyltransferase (EC 2.1.1.64); polyprenyldihydroxybenzoate methyltransferase (EC 2.1.1.114). Genes: COQ3 (HYH03_009144, A0A835XZA1)
  a 3-demethylubiquinol + S-adenosyl-L-methionine = a ubiquinol + S-adenosyl-L-homocysteine + H(+) [RHEA:44380]
  a 3-demethylubiquinone + S-adenosyl-L-methionine = a ubiquinone + S-adenosyl-L-homocysteine [RHEA:81215]
  a 3,4-dihydroxy-5-(all-trans-polyprenyl)benzoate + S-adenosyl-L-methionine = a 4-hydroxy-3-methoxy-5-(all-trans-polyprenyl)benzoate + S-adenosyl-L-homocysteine + H(+) [RHEA:44452]
Member: 4-hydroxybenzoate polyprenyltransferase (EC 2.5.1.39). Genes: HYH03_013986 (A0A835XR33)
  an all-trans-polyprenyl diphosphate + 4-hydroxybenzoate = a 4-hydroxy-3-(all-trans-polyprenyl)benzoate + diphosphate [RHEA:44504]
Member: 4-hydroxy-3-methoxy-5-polyprenylbenzoate decarboxylase (EC 4.1.1.130). Genes: HYH03_011161 (A0A836BWQ3)
  a 4-hydroxy-3-methoxy-5-(all-trans-polyprenyl)benzoate + H(+) = a 2-methoxy-6-(all-trans-polyprenyl)phenol + CO2 [RHEA:81179]
Member: 4-hydroxy-3-polyprenylbenzoate 5-hydroxylase (EC 1.14.15.45); 2-methoxy-6-polyprenylphenol 4-hydroxylase (EC 1.14.15.46). Genes: COQ6 (HYH03_002635, A0A835YJF8)
  a 4-hydroxy-3-(all-trans-polyprenyl)benzoate + 2 reduced [2Fe-2S]-[ferredoxin] + O2 + 2 H(+) = a 3,4-dihydroxy-5-(all-trans-polyprenyl)benzoate + 2 oxidized [2Fe-2S]-[ferredoxin] + H2O [RHEA:81195]
  a 2-methoxy-6-(all-trans-polyprenyl)phenol + 2 reduced [2Fe-2S]-[ferredoxin] + O2 + 2 H(+) = a 2-methoxy-6-(all-trans-polyprenyl)benzene-1,4-diol + 2 oxidized [2Fe-2S]-[ferredoxin] + H2O [RHEA:81183]
Other members. Genes: HYH03_000592 (A0A835YPB2)
